A KEGG organism pathway
Organism: Rhodothermus marinus DSM 4252 (Prokaryotes > Bacteria > Rhodothermota > Rhodothermus)
Genes are placed on KEGG's reference pathway by orthology. The organism may not use every step.

Reaction sequence 1 (genes listed for only part of it):
Step 1: L-Histidine => Urocanate. L-Histidine <=> Urocanate + Ammonia (R01168, EC 4.3.1.3). Catalysed by histidine ammonia-lyase: Rmar_1594.
Step 2: Urocanate => 4-Imidazolone-5-propanoate. 4-Imidazolone-5-propanoate <=> Urocanate + H2O (R02914, EC 4.2.1.49). Catalysed by urocanate hydratase: Rmar_1593.
Step 3: 4-Imidazolone-5-propanoate => N-Formimino-L-glutamate. 4-Imidazolone-5-propanoate + H2O <=> N-Formimino-L-glutamate (R02288, EC 3.5.2.7). Catalysed by imidazolonepropionase: Rmar_1595.
Step 4: N-Formimino-L-glutamate => N-Formyl-L-glutamate. Reaction R02286. No gene is listed for this step.
Step 5: N-Formyl-L-glutamate => L-Glutamate. Reaction R00525. No gene is listed for this step.
  Alternative to steps 4-5: N-Formimino-L-glutamate => L-Glutamate. N-Formimino-L-glutamate + H2O <=> L-Glutamate + Formamide (R02285, EC 3.5.3.8). Catalysed by formiminoglutamase: Rmar_1596.

Reaction sequence 2 (genes listed for only part of it):
Step 1: 5-Phospho-alpha-D-ribose 1-diphosphate <=> 1-(5-Phospho-D-ribosyl)-ATP. 1-(5-Phospho-D-ribosyl)-ATP + Diphosphate <=> ATP + 5-Phospho-alpha-D-ribose 1-diphosphate (R01071, EC 2.4.2.17). Catalysed by ATP phosphoribosyltransferase: Rmar_1052.
Step 2: 1-(5-Phospho-D-ribosyl)-ATP => Phosphoribosyl-AMP. Reaction R04035. No gene is listed for this step.
Step 3: Phosphoribosyl-AMP => 5-(5-Phospho-D-ribosylaminoformimino)-1-(5-phosphoribosyl)-imidazole-4-carboxamide. Phosphoribosyl-AMP + H2O <=> 5-(5-Phospho-D-ribosylaminoformimino)-1-(5-phosphoribosyl)-imidazole-4-carboxamide (R04037, EC 3.5.4.19). Catalysed by phosphoribosyl-AMP cyclohydrolase: Rmar_0811.
Step 4: 5-(5-Phospho-D-ribosylaminoformimino)-1-(5-phosphoribosyl)-imidazole-4-carboxamide <=> N-(5'-Phospho-D-1'-ribulosylformimino)-5-amino-1-(5''-phospho-D-ribosyl)-4-imidazolecarboxamide (R04640, EC 5.3.1.16). Catalysed by phosphoribosylformimino-5-aminoimidazole carboxamide ribotide isomerase: Rmar_1572.
Step 5: N-(5'-Phospho-D-1'-ribulosylformimino)-5-amino-1-(5''-phospho-D-ribosyl)-4-imidazolecarboxamide => D-erythro-1-(Imidazol-4-yl)glycerol 3-phosphate. N-(5'-Phospho-D-1'-ribulosylformimino)-5-amino-1-(5''-phospho-D-ribosyl)-4-imidazolecarboxamide + L-Glutamine <=> D-erythro-1-(Imidazol-4-yl)glycerol 3-phosphate + 1-(5'-Phosphoribosyl)-5-amino-4-imidazolecarboxamide + L-Glutamate (R04558, EC 4.3.2.10). Catalysed by imidazole glycerol-phosphate synthase subunit HisF: Rmar_1573; imidazole glycerol-phosphate synthase subunit HisH: Rmar_1571.
Step 6: D-erythro-1-(Imidazol-4-yl)glycerol 3-phosphate => 3-(Imidazol-4-yl)-2-oxopropyl phosphate. D-erythro-1-(Imidazol-4-yl)glycerol 3-phosphate <=> 3-(Imidazol-4-yl)-2-oxopropyl phosphate + H2O (R03457, EC 4.2.1.19). Catalysed by imidazoleglycerol-phosphate dehydratase: Rmar_1569.
Step 7: 3-(Imidazol-4-yl)-2-oxopropyl phosphate <=> L-Histidinol phosphate. L-Histidinol phosphate + 2-Oxoglutarate <=> 3-(Imidazol-4-yl)-2-oxopropyl phosphate + L-Glutamate (R03243, EC 2.6.1.9). Catalysed by histidinol-phosphate aminotransferase: Rmar_0667.
Step 8: L-Histidinol phosphate => L-Histidinol. Reaction R03013. No gene is listed for this step.
Step 9: L-Histidinol => L-Histidinal. L-Histidinol + NAD+ <=> L-Histidinal + NADH + H+ (R03012, EC 1.1.1.23). Catalysed by histidinol dehydrogenase: Rmar_0666.
Step 10: L-Histidinal => L-Histidine. L-Histidinal + H2O + NAD+ <=> L-Histidine + NADH + H+ (R01163, EC 1.1.1.23). Catalysed by histidinol dehydrogenase: Rmar_0666.

Further reactions:
  Imidazole-4-acetaldehyde => Imidazole-4-acetate. Imidazole-4-acetaldehyde + NAD+ + H2O <=> Imidazole-4-acetate + NADH + H+ (R04065, EC 1.2.1.3). Catalysed by aldehyde dehydrogenase (NAD+): Rmar_0821.

The pathway described above: Histidine metabolism - Rhodothermus marinus DSM 4252
KEGG pathway rmr00340
Class: Metabolism > Amino acid metabolism

Modules complete in this genome:
  Histidine degradation, histidine => N-formiminoglutamate => glutamate (M00045)
